A KEGG organism pathway
Organism: Candidatus Xiphinematobacter sp. Idaho Grape (Prokaryotes > Bacteria > Verrucomicrobiota > Xiphinematobacter)
Derived from the reference map by orthology, which does not show that the pathway is active here.

Reaction sequence 1
(1) Pyruvate + Thiamin diphosphate => 2-(alpha-Hydroxyethyl)thiamine diphosphate. Pyruvate + Thiamin diphosphate <=> 2-(alpha-Hydroxyethyl)thiamine diphosphate + CO2 (R00014, EC 1.2.4.1). Catalysed by pyruvate dehydrogenase E1 component subunit alpha: acoA_1 (AMD24_00117); pyruvate dehydrogenase E1 component subunit beta: pdhB (AMD24_00118).
(2) 2-(alpha-Hydroxyethyl)thiamine diphosphate + Enzyme N6-(lipoyl)lysine <=> [Dihydrolipoyllysine-residue acetyltransferase] S-acetyldihydrolipoyllysine + Thiamin diphosphate (R03270, EC 1.2.4.1). Catalysed by pyruvate dehydrogenase E1 component subunit alpha: acoA_1; pyruvate dehydrogenase E1 component subunit beta: pdhB.
(3) [Dihydrolipoyllysine-residue acetyltransferase] S-acetyldihydrolipoyllysine <=> Acetyl-CoA + Enzyme N6-(dihydrolipoyl)lysine. Acetyl-CoA + Enzyme N6-(dihydrolipoyl)lysine <=> CoA + [Dihydrolipoyllysine-residue acetyltransferase] S-acetyldihydrolipoyllysine (R02569, EC 2.3.1.12). Catalysed by pyruvate dehydrogenase E2 component (dihydrolipoyllysine-residue acetyltransferase): pdhC_1 (AMD24_00119).
* Alternative to steps 1-3: Pyruvate => Acetyl-CoA. Pyruvate + CoA + NAD+ <=> Acetyl-CoA + CO2 + NADH + H+ (R00209, EC 1.2.1.104). Catalysed by pyruvate dehydrogenase E1 component subunit alpha: acoA_1; pyruvate dehydrogenase E1 component subunit beta: pdhB; dihydrolipoyl dehydrogenase: lpd (AMD24_00120); pyruvate dehydrogenase E2 component (dihydrolipoyllysine-residue acetyltransferase): pdhC_1.
(4) Enzyme N6-(dihydrolipoyl)lysine <=> Enzyme N6-(lipoyl)lysine. Enzyme N6-(dihydrolipoyl)lysine + NAD+ <=> Enzyme N6-(lipoyl)lysine + NADH + H+ (R07618, EC 1.8.1.4). Catalysed by dihydrolipoyl dehydrogenase: lpd.

Reaction sequence 2 (genes listed for only part of it)
(1) alpha-D-Glucose => alpha-D-Glucose 6-phosphate. ATP + alpha-D-Glucose <=> ADP + alpha-D-Glucose 6-phosphate (R01786, EC 2.7.1.2). Catalysed by glucokinase: glk (AMD24_00678).
(2) alpha-D-Glucose 6-phosphate <=> D-Fructose 6-phosphate (R13199, EC 5.3.1.9). Catalysed by glucose-6-phosphate isomerase: pgi (AMD24_00480).
(3) D-Fructose 6-phosphate => D-Fructose 1,6-bisphosphate. ATP + D-Fructose 6-phosphate <=> ADP + D-Fructose 1,6-bisphosphate (R00756, EC 2.7.1.11). Catalysed by ATP-dependent phosphofructokinase / diphosphate-dependent phosphofructokinase: pfkA1 (AMD24_00137).
(4) D-Fructose 1,6-bisphosphate <=> Glycerone phosphate + D-Glyceraldehyde 3-phosphate (R01068, EC 4.1.2.13). Catalysed by fructose-bisphosphate aldolase, class I: fbaB (AMD24_00008).
(5) Glycerone phosphate <=> D-Glyceraldehyde 3-phosphate. D-Glyceraldehyde 3-phosphate <=> Glycerone phosphate (R01015, EC 5.3.1.1). Catalysed by triosephosphate isomerase (TIM): tpiA (AMD24_00755).
(6) D-Glyceraldehyde 3-phosphate <=> 3-Phospho-D-glyceroyl phosphate. D-Glyceraldehyde 3-phosphate + Orthophosphate + NAD+ <=> 3-Phospho-D-glyceroyl phosphate + NADH + H+ (R01061, EC 1.2.1.12). Catalysed by glyceraldehyde 3-phosphate dehydrogenase (phosphorylating): gap1 (AMD24_00753).
(7) 3-Phospho-D-glyceroyl phosphate <=> 3-Phospho-D-glycerate. Reaction R01512. No gene is listed for this step.
(8) 3-Phospho-D-glycerate <=> 2-Phospho-D-glycerate. 2-Phospho-D-glycerate <=> 3-Phospho-D-glycerate (R01518, EC 5.4.2.12). Catalysed by 2,3-bisphosphoglycerate-independent phosphoglycerate mutase: gpmI (AMD24_00122).
(9) 2-Phospho-D-glycerate <=> Phosphoenolpyruvate. 2-Phospho-D-glycerate <=> Phosphoenolpyruvate + H2O (R00658, EC 4.2.1.11). Catalysed by enolase 1/2/3: eno (AMD24_00021).
(10) Phosphoenolpyruvate => Pyruvate. ATP + Pyruvate <=> ADP + Phosphoenolpyruvate (R00200, EC 2.7.1.40). Catalysed by pyruvate kinase: pyk (AMD24_00324).

Reaction sequence 3 (genes listed for only part of it)
(1) Oxaloacetate => Phosphoenolpyruvate. GTP + Oxaloacetate <=> GDP + Phosphoenolpyruvate + CO2 (R00431, EC 4.1.1.32). Catalysed by phosphoenolpyruvate carboxykinase (GTP): pckG (AMD24_00785). Alternatively: ITP + Oxaloacetate <=> IDP + Phosphoenolpyruvate + CO2 (R00726, EC 4.1.1.32). Catalysed by phosphoenolpyruvate carboxykinase (GTP): pckG.
(2) Phosphoenolpyruvate <=> 2-Phospho-D-glycerate. Reaction R00658 (eno), as in step 9 of reaction sequence 2.
(3) 2-Phospho-D-glycerate <=> 3-Phospho-D-glycerate. Reaction R01518 (gpmI), as in step 8 of reaction sequence 2.
(4) 3-Phospho-D-glycerate <=> 3-Phospho-D-glyceroyl phosphate. Reaction R01512. No gene is listed for this step.
(5) 3-Phospho-D-glyceroyl phosphate <=> D-Glyceraldehyde 3-phosphate. Reaction R01061 (gap1), as in step 6 of reaction sequence 2.
(6) D-Glyceraldehyde 3-phosphate <=> Glycerone phosphate. Reaction R01015 (tpiA), as in step 5 of reaction sequence 2.
(7) Glycerone phosphate + D-Glyceraldehyde 3-phosphate <=> D-Fructose 1,6-bisphosphate. Reaction R01068 (fbaB), as in step 4 of reaction sequence 2.
(8) D-Fructose 1,6-bisphosphate => D-Fructose 6-phosphate. Reaction R00762. No gene is listed for this step.

Further reactions
* beta-D-Glucose => beta-D-Glucose 6-phosphate. ATP + beta-D-Glucose <=> ADP + beta-D-Glucose 6-phosphate (R01600, EC 2.7.1.2). Catalysed by glucokinase: glk.
* alpha-D-Glucose 6-phosphate <=> beta-D-Glucose 6-phosphate (R02739, EC 5.3.1.9). Catalysed by glucose-6-phosphate isomerase: pgi.
* alpha-D-Glucose 6-phosphate <=> beta-D-Fructose 6-phosphate (R02740, EC 5.3.1.9). Catalysed by glucose-6-phosphate isomerase: pgi.
* D-Fructose 6-phosphate <=> D-Fructose 1,6-bisphosphate. Diphosphate + D-Fructose 6-phosphate <=> Orthophosphate + D-Fructose 1,6-bisphosphate (R00764, EC 2.7.1.90). Catalysed by ATP-dependent phosphofructokinase / diphosphate-dependent phosphofructokinase: pfkA1.
* Pyruvate <=> Phosphoenolpyruvate. ATP + Pyruvate + Orthophosphate <=> AMP + Phosphoenolpyruvate + Diphosphate (R00206, EC 2.7.9.1). Catalysed by pyruvate, orthophosphate dikinase: ppdK (AMD24_00474).
* D-Glucose 1-phosphate <=> alpha-D-Glucose 6-phosphate (R00959, EC 5.4.2.2). Catalysed by phosphoglucomutase: pgcA (AMD24_00394).

This pathway is Glycolysis / Gluconeogenesis - Candidatus Xiphinematobacter sp. Idaho Grape.
KEGG pathway xii00010
Class: Metabolism > Carbohydrate metabolism

Modules complete in this genome
* Pyruvate oxidation, pyruvate => acetyl-CoA (M00307)
